Carotenoid biosynthesis - Staphylococcus sp. AntiMn-1
KEGG pathway stap00906
Organism: Staphylococcus sp. AntiMn-1 (Prokaryotes > Bacteria > Bacilli > Staphylococcus)
Derived from the reference map by orthology, which does not show that the pathway is active here.
Only part of this genome's gene assignments is listed here.
Class: Metabolism > Metabolism of terpenoids and polyketides

## Reactions
4,4'-Diaponeurosporen-4-al => 4,4'-Diaponeurosporenic acid. 4,4'-Diaponeurosporen-4-al + Reduced acceptor + Oxygen <=> 4,4'-Diaponeurosporenic acid + Acceptor + H2O (R09728, EC 1.2.99.-). Catalysed by 4,4'-diapolycopenoate synthase / 4,4'-diaponeurosporenal dehydrogenase: AOB58_59.
4,4'-Diapolycopenedial => 4,4'-Diapolycopene-4,4'-dioate. 4,4'-Diapolycopenedial + 2 H2O + 2 Acceptor <=> 4,4'-Diapolycopene-4,4'-dioate + 2 Reduced acceptor (R11914, EC 1.2.99.10). Catalysed by 4,4'-diapolycopenoate synthase / 4,4'-diaponeurosporenal dehydrogenase: AOB58_59.
